Organism: Fragaria vesca
Source: PlantRegMap (part 2 of 5)
Method: promoter scan with the factor's binding motif, no further support

Genes with the motif in their promoter, continued:
gene07573-v1.0-hybrid gene07574-v1.0-hybrid gene07576-v1.0-hybrid gene07578-v1.0-hybrid gene07595-v1.0-hybrid gene07596-v1.0-hybrid gene07600-v1.0-hybrid gene07601-v1.0-hybrid gene07605-v1.0-hybrid gene07609-v1.0-hybrid gene07612-v1.0-hybrid gene07613-v1.0-hybrid gene07628-v1.0-hybrid gene07629-v1.0-hybrid gene07630-v1.0-hybrid gene07638-v1.0-hybrid gene07651-v1.0-hybrid gene07655-v1.0-hybrid gene07659-v1.0-hybrid gene07663-v1.0-hybrid gene07665-v1.0-hybrid gene07666-v1.0-hybrid gene07673-v1.0-hybrid gene07674-v1.0-hybrid gene07677-v1.0-hybrid
gene07688-v1.0-hybrid gene07689-v1.0-hybrid gene07690-v1.0-hybrid gene07692-v1.0-hybrid gene07694-v1.0-hybrid gene07701-v1.0-hybrid gene07702-v1.0-hybrid gene07706-v1.0-hybrid gene07715-v1.0-hybrid gene07720-v1.0-hybrid gene07724-v1.0-hybrid gene07745-v1.0-hybrid gene07746-v1.0-hybrid gene07758-v1.0-hybrid gene07763-v1.0-hybrid gene07767-v1.0-hybrid gene07770-v1.0-hybrid gene07775-v1.0-hybrid gene07780-v1.0-hybrid gene07784-v1.0-hybrid gene07799-v1.0-hybrid gene07801-v1.0-hybrid gene07810-v1.0-hybrid gene07819-v1.0-hybrid gene07824-v1.0-hybrid
gene07825-v1.0-hybrid gene07829-v1.0-hybrid gene07837-v1.0-hybrid gene07842-v1.0-hybrid gene07843-v1.0-hybrid gene07849-v1.0-hybrid gene07850-v1.0-hybrid gene07851-v1.0-hybrid gene07859-v1.0-hybrid gene07861-v1.0-hybrid gene07863-v1.0-hybrid gene07865-v1.0-hybrid gene07875-v1.0-hybrid gene07884-v1.0-hybrid gene07891-v1.0-hybrid gene07894-v1.0-hybrid gene07902-v1.0-hybrid gene07904-v1.0-hybrid gene07905-v1.0-hybrid gene07909-v1.0-hybrid gene07912-v1.0-hybrid gene07914-v1.0-hybrid gene07923-v1.0-hybrid gene07926-v1.0-hybrid gene07933-v1.0-hybrid
gene07936-v1.0-hybrid gene07947-v1.0-hybrid gene07956-v1.0-hybrid gene07957-v1.0-hybrid gene07958-v1.0-hybrid gene07968-v1.0-hybrid gene07969-v1.0-hybrid gene07975-v1.0-hybrid gene07978-v1.0-hybrid gene07979-v1.0-hybrid gene07981-v1.0-hybrid gene07982-v1.0-hybrid gene07991-v1.0-hybrid gene08011-v1.0-hybrid gene08012-v1.0-hybrid gene08025-v1.0-hybrid gene08031-v1.0-hybrid gene08032-v1.0-hybrid gene08044-v1.0-hybrid gene08048-v1.0-hybrid gene08049-v1.0-hybrid gene08056-v1.0-hybrid gene08063-v1.0-hybrid gene08067-v1.0-hybrid gene08078-v1.0-hybrid
gene08088-v1.0-hybrid gene08093-v1.0-hybrid gene08098-v1.0-hybrid gene08114-v1.0-hybrid gene08123-v1.0-hybrid gene08132-v1.0-hybrid gene08134-v1.0-hybrid gene08135-v1.0-hybrid gene08136-v1.0-hybrid gene08138-v1.0-hybrid gene08149-v1.0-hybrid gene08153-v1.0-hybrid gene08156-v1.0-hybrid gene08171-v1.0-hybrid gene08173-v1.0-hybrid gene08175-v1.0-hybrid gene08179-v1.0-hybrid gene08184-v1.0-hybrid gene08187-v1.0-hybrid gene08195-v1.0-hybrid gene08199-v1.0-hybrid gene08211-v1.0-hybrid gene08216-v1.0-hybrid gene08220-v1.0-hybrid gene08224-v1.0-hybrid
gene08230-v1.0-hybrid gene08243-v1.0-hybrid gene08252-v1.0-hybrid gene08256-v1.0-hybrid gene08263-v1.0-hybrid gene08264-v1.0-hybrid gene08268-v1.0-hybrid gene08273-v1.0-hybrid gene08282-v1.0-hybrid gene08286-v1.0-hybrid gene08294-v1.0-hybrid gene08303-v1.0-hybrid gene08308-v1.0-hybrid gene08309-v1.0-hybrid gene08314-v1.0-hybrid gene08319-v1.0-hybrid gene08320-v1.0-hybrid gene08329-v1.0-hybrid gene08333-v1.0-hybrid gene08334-v1.0-hybrid gene08337-v1.0-hybrid gene08338-v1.0-hybrid gene08352-v1.0-hybrid gene08362-v1.0-hybrid gene08365-v1.0-hybrid
gene08366-v1.0-hybrid gene08367-v1.0-hybrid gene08371-v1.0-hybrid gene08376-v1.0-hybrid gene08377-v1.0-hybrid gene08390-v1.0-hybrid gene08396-v1.0-hybrid gene08398-v1.0-hybrid gene08400-v1.0-hybrid gene08405-v1.0-hybrid gene08413-v1.0-hybrid gene08428-v1.0-hybrid gene08431-v1.0-hybrid gene08432-v1.0-hybrid gene08433-v1.0-hybrid gene08440-v1.0-hybrid gene08449-v1.0-hybrid gene08451-v1.0-hybrid gene08453-v1.0-hybrid gene08461-v1.0-hybrid gene08462-v1.0-hybrid gene08464-v1.0-hybrid gene08466-v1.0-hybrid gene08479-v1.0-hybrid gene08481-v1.0-hybrid
gene08486-v1.0-hybrid gene08503-v1.0-hybrid gene08507-v1.0-hybrid gene08509-v1.0-hybrid gene08525-v1.0-hybrid gene08535-v1.0-hybrid gene08578-v1.0-hybrid gene08582-v1.0-hybrid gene08585-v1.0-hybrid gene08587-v1.0-hybrid gene08588-v1.0-hybrid gene08593-v1.0-hybrid gene08597-v1.0-hybrid gene08599-v1.0-hybrid gene08600-v1.0-hybrid gene08613-v1.0-hybrid gene08616-v1.0-hybrid gene08626-v1.0-hybrid gene08630-v1.0-hybrid gene08634-v1.0-hybrid gene08648-v1.0-hybrid gene08649-v1.0-hybrid gene08654-v1.0-hybrid gene08655-v1.0-hybrid gene08658-v1.0-hybrid
gene08660-v1.0-hybrid gene08674-v1.0-hybrid gene08675-v1.0-hybrid gene08680-v1.0-hybrid gene08681-v1.0-hybrid gene08682-v1.0-hybrid gene08686-v1.0-hybrid gene08687-v1.0-hybrid gene08698-v1.0-hybrid gene08700-v1.0-hybrid gene08706-v1.0-hybrid gene08708-v1.0-hybrid gene08710-v1.0-hybrid gene08713-v1.0-hybrid gene08717-v1.0-hybrid gene08721-v1.0-hybrid gene08725-v1.0-hybrid gene08736-v1.0-hybrid gene08739-v1.0-hybrid gene08741-v1.0-hybrid gene08747-v1.0-hybrid gene08755-v1.0-hybrid gene08757-v1.0-hybrid gene08759-v1.0-hybrid gene08764-v1.0-hybrid
gene08774-v1.0-hybrid gene08804-v1.0-hybrid gene08815-v1.0-hybrid gene08822-v1.0-hybrid gene08824-v1.0-hybrid gene08837-v1.0-hybrid gene08841-v1.0-hybrid gene08848-v1.0-hybrid gene08854-v1.0-hybrid gene08860-v1.0-hybrid gene08863-v1.0-hybrid gene08864-v1.0-hybrid gene08882-v1.0-hybrid gene08889-v1.0-hybrid gene08895-v1.0-hybrid gene08905-v1.0-hybrid gene08906-v1.0-hybrid gene08911-v1.0-hybrid gene08916-v1.0-hybrid gene08918-v1.0-hybrid gene08928-v1.0-hybrid gene08932-v1.0-hybrid gene08935-v1.0-hybrid gene08943-v1.0-hybrid gene08944-v1.0-hybrid
gene08949-v1.0-hybrid gene08950-v1.0-hybrid gene08951-v1.0-hybrid gene08954-v1.0-hybrid gene08955-v1.0-hybrid gene08959-v1.0-hybrid gene08964-v1.0-hybrid gene08971-v1.0-hybrid gene08972-v1.0-hybrid gene08973-v1.0-hybrid gene08977-v1.0-hybrid gene08987-v1.0-hybrid gene08990-v1.0-hybrid gene08991-v1.0-hybrid gene08999-v1.0-hybrid gene09002-v1.0-hybrid gene09006-v1.0-hybrid gene09017-v1.0-hybrid gene09018-v1.0-hybrid gene09024-v1.0-hybrid gene09028-v1.0-hybrid gene09031-v1.0-hybrid gene09044-v1.0-hybrid gene09055-v1.0-hybrid gene09056-v1.0-hybrid
gene09064-v1.0-hybrid gene09071-v1.0-hybrid gene09074-v1.0-hybrid gene09087-v1.0-hybrid gene09091-v1.0-hybrid gene09092-v1.0-hybrid gene09103-v1.0-hybrid gene09107-v1.0-hybrid gene09111-v1.0-hybrid gene09112-v1.0-hybrid gene09113-v1.0-hybrid gene09115-v1.0-hybrid gene09120-v1.0-hybrid gene09128-v1.0-hybrid gene09131-v1.0-hybrid gene09141-v1.0-hybrid gene09142-v1.0-hybrid gene09144-v1.0-hybrid gene09147-v1.0-hybrid gene09152-v1.0-hybrid gene09155-v1.0-hybrid gene09165-v1.0-hybrid gene09171-v1.0-hybrid gene09173-v1.0-hybrid gene09178-v1.0-hybrid
gene09182-v1.0-hybrid gene09187-v1.0-hybrid gene09189-v1.0-hybrid gene09208-v1.0-hybrid gene09210-v1.0-hybrid gene09220-v1.0-hybrid gene09221-v1.0-hybrid gene09223-v1.0-hybrid gene09226-v1.0-hybrid gene09232-v1.0-hybrid gene09235-v1.0-hybrid gene09249-v1.0-hybrid gene09257-v1.0-hybrid gene09264-v1.0-hybrid gene09265-v1.0-hybrid gene09268-v1.0-hybrid gene09272-v1.0-hybrid gene09273-v1.0-hybrid gene09275-v1.0-hybrid gene09291-v1.0-hybrid gene09294-v1.0-hybrid gene09295-v1.0-hybrid gene09296-v1.0-hybrid gene09302-v1.0-hybrid gene09306-v1.0-hybrid
gene09331-v1.0-hybrid gene09343-v1.0-hybrid gene09344-v1.0-hybrid gene09350-v1.0-hybrid gene09352-v1.0-hybrid gene09360-v1.0-hybrid gene09362-v1.0-hybrid gene09365-v1.0-hybrid gene09371-v1.0-hybrid gene09374-v1.0-hybrid gene09378-v1.0-hybrid gene09389-v1.0-hybrid gene09391-v1.0-hybrid gene09414-v1.0-hybrid gene09420-v1.0-hybrid gene09421-v1.0-hybrid gene09423-v1.0-hybrid gene09424-v1.0-hybrid gene09428-v1.0-hybrid gene09435-v1.0-hybrid gene09436-v1.0-hybrid gene09438-v1.0-hybrid gene09445-v1.0-hybrid gene09459-v1.0-hybrid gene09465-v1.0-hybrid
gene09481-v1.0-hybrid gene09483-v1.0-hybrid gene09491-v1.0-hybrid gene09497-v1.0-hybrid gene09515-v1.0-hybrid gene09518-v1.0-hybrid gene09523-v1.0-hybrid gene09533-v1.0-hybrid gene09534-v1.0-hybrid gene09535-v1.0-hybrid gene09540-v1.0-hybrid gene09549-v1.0-hybrid gene09550-v1.0-hybrid gene09552-v1.0-hybrid gene09555-v1.0-hybrid gene09556-v1.0-hybrid gene09562-v1.0-hybrid gene09565-v1.0-hybrid gene09567-v1.0-hybrid gene09568-v1.0-hybrid gene09570-v1.0-hybrid gene09572-v1.0-hybrid gene09585-v1.0-hybrid gene09617-v1.0-hybrid gene09618-v1.0-hybrid
gene09619-v1.0-hybrid gene09628-v1.0-hybrid gene09629-v1.0-hybrid gene09631-v1.0-hybrid gene09632-v1.0-hybrid gene09637-v1.0-hybrid gene09640-v1.0-hybrid gene09642-v1.0-hybrid gene09644-v1.0-hybrid gene09645-v1.0-hybrid gene09648-v1.0-hybrid gene09649-v1.0-hybrid gene09662-v1.0-hybrid gene09671-v1.0-hybrid gene09678-v1.0-hybrid gene09681-v1.0-hybrid gene09692-v1.0-hybrid gene09693-v1.0-hybrid gene09699-v1.0-hybrid gene09703-v1.0-hybrid gene09716-v1.0-hybrid gene09738-v1.0-hybrid gene09739-v1.0-hybrid gene09745-v1.0-hybrid gene09748-v1.0-hybrid
gene09755-v1.0-hybrid gene09770-v1.0-hybrid gene09773-v1.0-hybrid gene09775-v1.0-hybrid gene09776-v1.0-hybrid gene09780-v1.0-hybrid gene09793-v1.0-hybrid gene09794-v1.0-hybrid gene09801-v1.0-hybrid gene09806-v1.0-hybrid gene09814-v1.0-hybrid gene09817-v1.0-hybrid gene09818-v1.0-hybrid gene09820-v1.0-hybrid gene09825-v1.0-hybrid gene09845-v1.0-hybrid gene09853-v1.0-hybrid gene09856-v1.0-hybrid gene09862-v1.0-hybrid gene09867-v1.0-hybrid gene09870-v1.0-hybrid gene09871-v1.0-hybrid gene09878-v1.0-hybrid gene09891-v1.0-hybrid gene09893-v1.0-hybrid
gene09903-v1.0-hybrid gene09912-v1.0-hybrid gene09916-v1.0-hybrid gene09922-v1.0-hybrid gene09923-v1.0-hybrid gene09929-v1.0-hybrid gene09930-v1.0-hybrid gene09931-v1.0-hybrid gene09935-v1.0-hybrid gene09938-v1.0-hybrid gene09949-v1.0-hybrid gene09950-v1.0-hybrid gene09952-v1.0-hybrid gene09954-v1.0-hybrid gene09960-v1.0-hybrid gene09961-v1.0-hybrid gene09962-v1.0-hybrid gene09966-v1.0-hybrid gene09969-v1.0-hybrid gene09978-v1.0-hybrid gene09980-v1.0-hybrid gene09986-v1.0-hybrid gene09988-v1.0-hybrid gene09991-v1.0-hybrid gene09992-v1.0-hybrid
gene09999-v1.0-hybrid gene10006-v1.0-hybrid gene10012-v1.0-hybrid gene10024-v1.0-hybrid gene10025-v1.0-hybrid gene10065-v1.0-hybrid gene10067-v1.0-hybrid gene10068-v1.0-hybrid gene10075-v1.0-hybrid gene10082-v1.0-hybrid gene10093-v1.0-hybrid gene10109-v1.0-hybrid gene10123-v1.0-hybrid gene10129-v1.0-hybrid gene10131-v1.0-hybrid gene10138-v1.0-hybrid gene10139-v1.0-hybrid gene10143-v1.0-hybrid gene10153-v1.0-hybrid gene10155-v1.0-hybrid gene10159-v1.0-hybrid gene10162-v1.0-hybrid gene10164-v1.0-hybrid gene10165-v1.0-hybrid gene10169-v1.0-hybrid
gene10174-v1.0-hybrid gene10175-v1.0-hybrid gene10179-v1.0-hybrid gene10187-v1.0-hybrid gene10192-v1.0-hybrid gene10197-v1.0-hybrid gene10198-v1.0-hybrid gene10220-v1.0-hybrid gene10221-v1.0-hybrid gene10224-v1.0-hybrid gene10225-v1.0-hybrid gene10234-v1.0-hybrid gene10237-v1.0-hybrid gene10244-v1.0-hybrid gene10249-v1.0-hybrid gene10251-v1.0-hybrid gene10252-v1.0-hybrid gene10281-v1.0-hybrid gene10283-v1.0-hybrid gene10285-v1.0-hybrid gene10296-v1.0-hybrid gene10299-v1.0-hybrid gene10305-v1.0-hybrid gene10308-v1.0-hybrid gene10313-v1.0-hybrid
gene10315-v1.0-hybrid gene10320-v1.0-hybrid gene10321-v1.0-hybrid gene10324-v1.0-hybrid gene10326-v1.0-hybrid gene10328-v1.0-hybrid gene10329-v1.0-hybrid gene10333-v1.0-hybrid gene10337-v1.0-hybrid gene10338-v1.0-hybrid gene10349-v1.0-hybrid gene10354-v1.0-hybrid gene10358-v1.0-hybrid gene10359-v1.0-hybrid gene10373-v1.0-hybrid gene10376-v1.0-hybrid gene10378-v1.0-hybrid gene10390-v1.0-hybrid gene10393-v1.0-hybrid gene10395-v1.0-hybrid gene10396-v1.0-hybrid gene10401-v1.0-hybrid gene10407-v1.0-hybrid gene10408-v1.0-hybrid gene10418-v1.0-hybrid
gene10420-v1.0-hybrid gene10429-v1.0-hybrid gene10434-v1.0-hybrid gene10435-v1.0-hybrid gene10436-v1.0-hybrid gene10438-v1.0-hybrid gene10442-v1.0-hybrid gene10444-v1.0-hybrid gene10450-v1.0-hybrid gene10452-v1.0-hybrid gene10454-v1.0-hybrid gene10455-v1.0-hybrid gene10457-v1.0-hybrid gene10459-v1.0-hybrid gene10467-v1.0-hybrid gene10478-v1.0-hybrid gene10505-v1.0-hybrid gene10508-v1.0-hybrid gene10509-v1.0-hybrid gene10518-v1.0-hybrid gene10519-v1.0-hybrid gene10520-v1.0-hybrid gene10522-v1.0-hybrid gene10531-v1.0-hybrid gene10537-v1.0-hybrid
gene10540-v1.0-hybrid gene10545-v1.0-hybrid gene10549-v1.0-hybrid gene10551-v1.0-hybrid gene10558-v1.0-hybrid gene10564-v1.0-hybrid gene10566-v1.0-hybrid gene10574-v1.0-hybrid gene10581-v1.0-hybrid gene10585-v1.0-hybrid gene10590-v1.0-hybrid gene10591-v1.0-hybrid gene10595-v1.0-hybrid gene10598-v1.0-hybrid gene10599-v1.0-hybrid gene10600-v1.0-hybrid gene10602-v1.0-hybrid gene10611-v1.0-hybrid gene10612-v1.0-hybrid gene10614-v1.0-hybrid gene10625-v1.0-hybrid gene10628-v1.0-hybrid gene10631-v1.0-hybrid gene10633-v1.0-hybrid gene10635-v1.0-hybrid
gene10642-v1.0-hybrid gene10656-v1.0-hybrid gene10657-v1.0-hybrid gene10660-v1.0-hybrid gene10663-v1.0-hybrid gene10666-v1.0-hybrid gene10669-v1.0-hybrid gene10676-v1.0-hybrid gene10679-v1.0-hybrid gene10688-v1.0-hybrid gene10690-v1.0-hybrid gene10694-v1.0-hybrid gene10698-v1.0-hybrid gene10699-v1.0-hybrid gene10703-v1.0-hybrid gene10706-v1.0-hybrid gene10725-v1.0-hybrid gene10735-v1.0-hybrid gene10742-v1.0-hybrid gene10745-v1.0-hybrid gene10746-v1.0-hybrid gene10747-v1.0-hybrid gene10752-v1.0-hybrid gene10755-v1.0-hybrid gene10756-v1.0-hybrid
gene10757-v1.0-hybrid gene10760-v1.0-hybrid gene10771-v1.0-hybrid gene10779-v1.0-hybrid gene10783-v1.0-hybrid gene10786-v1.0-hybrid gene10790-v1.0-hybrid gene10792-v1.0-hybrid gene10795-v1.0-hybrid gene10796-v1.0-hybrid gene10799-v1.0-hybrid gene10801-v1.0-hybrid gene10818-v1.0-hybrid gene10820-v1.0-hybrid gene10821-v1.0-hybrid gene10824-v1.0-hybrid gene10829-v1.0-hybrid gene10833-v1.0-hybrid gene10835-v1.0-hybrid gene10836-v1.0-hybrid gene10838-v1.0-hybrid gene10840-v1.0-hybrid gene10842-v1.0-hybrid gene10844-v1.0-hybrid gene10865-v1.0-hybrid
gene10874-v1.0-hybrid gene10880-v1.0-hybrid gene10884-v1.0-hybrid gene10891-v1.0-hybrid gene10892-v1.0-hybrid gene10898-v1.0-hybrid gene10899-v1.0-hybrid gene10904-v1.0-hybrid gene10919-v1.0-hybrid gene10924-v1.0-hybrid gene10925-v1.0-hybrid gene10955-v1.0-hybrid gene10956-v1.0-hybrid gene10957-v1.0-hybrid gene10958-v1.0-hybrid gene10960-v1.0-hybrid gene10966-v1.0-hybrid gene10972-v1.0-hybrid gene10979-v1.0-hybrid gene10985-v1.0-hybrid gene10986-v1.0-hybrid gene10996-v1.0-hybrid gene11004-v1.0-hybrid gene11005-v1.0-hybrid gene11007-v1.0-hybrid
gene11018-v1.0-hybrid gene11026-v1.0-hybrid gene11030-v1.0-hybrid gene11037-v1.0-hybrid gene11043-v1.0-hybrid gene11047-v1.0-hybrid gene11048-v1.0-hybrid gene11049-v1.0-hybrid gene11051-v1.0-hybrid gene11061-v1.0-hybrid gene11062-v1.0-hybrid gene11063-v1.0-hybrid gene11068-v1.0-hybrid gene11069-v1.0-hybrid gene11078-v1.0-hybrid gene11084-v1.0-hybrid gene11085-v1.0-hybrid gene11089-v1.0-hybrid gene11095-v1.0-hybrid gene11096-v1.0-hybrid gene11100-v1.0-hybrid gene11107-v1.0-hybrid gene11108-v1.0-hybrid gene11111-v1.0-hybrid gene11129-v1.0-hybrid
gene11131-v1.0-hybrid gene11156-v1.0-hybrid gene11162-v1.0-hybrid gene11165-v1.0-hybrid gene11173-v1.0-hybrid gene11176-v1.0-hybrid gene11185-v1.0-hybrid gene11188-v1.0-hybrid gene11190-v1.0-hybrid gene11196-v1.0-hybrid gene11198-v1.0-hybrid gene11199-v1.0-hybrid gene11201-v1.0-hybrid gene11202-v1.0-hybrid gene11203-v1.0-hybrid gene11204-v1.0-hybrid gene11205-v1.0-hybrid gene11217-v1.0-hybrid gene11219-v1.0-hybrid gene11220-v1.0-hybrid gene11224-v1.0-hybrid gene11225-v1.0-hybrid gene11235-v1.0-hybrid gene11250-v1.0-hybrid gene11263-v1.0-hybrid
gene11277-v1.0-hybrid gene11284-v1.0-hybrid gene11288-v1.0-hybrid gene11299-v1.0-hybrid gene11300-v1.0-hybrid gene11316-v1.0-hybrid gene11322-v1.0-hybrid gene11325-v1.0-hybrid gene11327-v1.0-hybrid gene11328-v1.0-hybrid gene11330-v1.0-hybrid gene11347-v1.0-hybrid gene11353-v1.0-hybrid gene11354-v1.0-hybrid gene11365-v1.0-hybrid gene11368-v1.0-hybrid gene11372-v1.0-hybrid gene11376-v1.0-hybrid gene11386-v1.0-hybrid gene11397-v1.0-hybrid gene11400-v1.0-hybrid gene11424-v1.0-hybrid gene11437-v1.0-hybrid gene11441-v1.0-hybrid gene11456-v1.0-hybrid
gene11457-v1.0-hybrid gene11464-v1.0-hybrid gene11465-v1.0-hybrid gene11467-v1.0-hybrid gene11472-v1.0-hybrid gene11480-v1.0-hybrid gene11487-v1.0-hybrid gene11490-v1.0-hybrid gene11491-v1.0-hybrid gene11511-v1.0-hybrid gene11517-v1.0-hybrid gene11520-v1.0-hybrid gene11523-v1.0-hybrid gene11524-v1.0-hybrid gene11525-v1.0-hybrid gene11545-v1.0-hybrid gene11549-v1.0-hybrid gene11560-v1.0-hybrid gene11577-v1.0-hybrid gene11580-v1.0-hybrid gene11581-v1.0-hybrid gene11585-v1.0-hybrid gene11587-v1.0-hybrid gene11588-v1.0-hybrid gene11604-v1.0-hybrid
gene11607-v1.0-hybrid gene11608-v1.0-hybrid gene11618-v1.0-hybrid gene11627-v1.0-hybrid gene11629-v1.0-hybrid gene11635-v1.0-hybrid gene11637-v1.0-hybrid gene11639-v1.0-hybrid gene11641-v1.0-hybrid gene11643-v1.0-hybrid gene11644-v1.0-hybrid gene11646-v1.0-hybrid gene11656-v1.0-hybrid gene11657-v1.0-hybrid gene11659-v1.0-hybrid gene11670-v1.0-hybrid gene11671-v1.0-hybrid gene11672-v1.0-hybrid gene11675-v1.0-hybrid gene11680-v1.0-hybrid gene11682-v1.0-hybrid gene11683-v1.0-hybrid gene11695-v1.0-hybrid gene11711-v1.0-hybrid gene11729-v1.0-hybrid
gene11731-v1.0-hybrid gene11734-v1.0-hybrid gene11740-v1.0-hybrid gene11742-v1.0-hybrid gene11744-v1.0-hybrid gene11746-v1.0-hybrid gene11747-v1.0-hybrid gene11748-v1.0-hybrid gene11749-v1.0-hybrid gene11757-v1.0-hybrid gene11761-v1.0-hybrid gene11765-v1.0-hybrid gene11766-v1.0-hybrid gene11779-v1.0-hybrid gene11785-v1.0-hybrid gene11792-v1.0-hybrid gene11795-v1.0-hybrid gene11807-v1.0-hybrid gene11814-v1.0-hybrid gene11815-v1.0-hybrid gene11818-v1.0-hybrid gene11819-v1.0-hybrid gene11820-v1.0-hybrid gene11826-v1.0-hybrid gene11831-v1.0-hybrid
gene11835-v1.0-hybrid gene11841-v1.0-hybrid gene11844-v1.0-hybrid gene11845-v1.0-hybrid gene11849-v1.0-hybrid gene11857-v1.0-hybrid gene11861-v1.0-hybrid gene11862-v1.0-hybrid gene11865-v1.0-hybrid gene11868-v1.0-hybrid gene11873-v1.0-hybrid gene11884-v1.0-hybrid gene11885-v1.0-hybrid gene11886-v1.0-hybrid gene11888-v1.0-hybrid gene11892-v1.0-hybrid gene11898-v1.0-hybrid gene11900-v1.0-hybrid gene11901-v1.0-hybrid gene11906-v1.0-hybrid gene11908-v1.0-hybrid gene11909-v1.0-hybrid gene11912-v1.0-hybrid gene11914-v1.0-hybrid gene11922-v1.0-hybrid
gene11926-v1.0-hybrid gene11927-v1.0-hybrid gene11932-v1.0-hybrid gene11934-v1.0-hybrid gene11935-v1.0-hybrid gene11942-v1.0-hybrid gene11943-v1.0-hybrid gene11951-v1.0-hybrid gene11957-v1.0-hybrid gene11960-v1.0-hybrid gene11961-v1.0-hybrid gene11964-v1.0-hybrid gene11968-v1.0-hybrid gene11969-v1.0-hybrid gene11972-v1.0-hybrid gene11973-v1.0-hybrid gene11979-v1.0-hybrid gene11988-v1.0-hybrid gene11989-v1.0-hybrid gene11990-v1.0-hybrid gene11997-v1.0-hybrid gene11999-v1.0-hybrid gene12000-v1.0-hybrid gene12004-v1.0-hybrid gene12018-v1.0-hybrid
gene12019-v1.0-hybrid gene12020-v1.0-hybrid gene12022-v1.0-hybrid gene12023-v1.0-hybrid gene12032-v1.0-hybrid gene12033-v1.0-hybrid gene12034-v1.0-hybrid gene12035-v1.0-hybrid gene12037-v1.0-hybrid gene12042-v1.0-hybrid gene12045-v1.0-hybrid gene12046-v1.0-hybrid gene12052-v1.0-hybrid gene12057-v1.0-hybrid gene12059-v1.0-hybrid gene12067-v1.0-hybrid gene12072-v1.0-hybrid gene12074-v1.0-hybrid gene12088-v1.0-hybrid gene12090-v1.0-hybrid gene12095-v1.0-hybrid gene12097-v1.0-hybrid gene12104-v1.0-hybrid gene12113-v1.0-hybrid gene12115-v1.0-hybrid
gene12117-v1.0-hybrid gene12121-v1.0-hybrid gene12126-v1.0-hybrid gene12129-v1.0-hybrid gene12130-v1.0-hybrid gene12142-v1.0-hybrid gene12144-v1.0-hybrid gene12147-v1.0-hybrid gene12155-v1.0-hybrid gene12163-v1.0-hybrid gene12166-v1.0-hybrid gene12171-v1.0-hybrid gene12184-v1.0-hybrid gene12200-v1.0-hybrid gene12206-v1.0-hybrid gene12208-v1.0-hybrid gene12216-v1.0-hybrid gene12218-v1.0-hybrid gene12229-v1.0-hybrid gene12230-v1.0-hybrid gene12236-v1.0-hybrid gene12247-v1.0-hybrid gene12250-v1.0-hybrid gene12251-v1.0-hybrid gene12256-v1.0-hybrid
gene12258-v1.0-hybrid gene12260-v1.0-hybrid gene12264-v1.0-hybrid gene12266-v1.0-hybrid gene12267-v1.0-hybrid gene12268-v1.0-hybrid gene12270-v1.0-hybrid gene12271-v1.0-hybrid gene12274-v1.0-hybrid gene12284-v1.0-hybrid gene12285-v1.0-hybrid gene12288-v1.0-hybrid gene12294-v1.0-hybrid gene12295-v1.0-hybrid gene12302-v1.0-hybrid gene12305-v1.0-hybrid gene12312-v1.0-hybrid gene12320-v1.0-hybrid gene12324-v1.0-hybrid gene12326-v1.0-hybrid gene12337-v1.0-hybrid gene12338-v1.0-hybrid gene12345-v1.0-hybrid gene12351-v1.0-hybrid gene12358-v1.0-hybrid
gene12367-v1.0-hybrid gene12386-v1.0-hybrid gene12392-v1.0-hybrid gene12393-v1.0-hybrid gene12394-v1.0-hybrid gene12395-v1.0-hybrid gene12396-v1.0-hybrid gene12397-v1.0-hybrid gene12413-v1.0-hybrid gene12414-v1.0-hybrid gene12420-v1.0-hybrid gene12421-v1.0-hybrid gene12423-v1.0-hybrid gene12453-v1.0-hybrid gene12455-v1.0-hybrid gene12457-v1.0-hybrid gene12461-v1.0-hybrid gene12464-v1.0-hybrid gene12467-v1.0-hybrid gene12471-v1.0-hybrid gene12474-v1.0-hybrid gene12480-v1.0-hybrid gene12485-v1.0-hybrid gene12494-v1.0-hybrid gene12497-v1.0-hybrid
gene12501-v1.0-hybrid gene12502-v1.0-hybrid gene12510-v1.0-hybrid gene12513-v1.0-hybrid gene12515-v1.0-hybrid gene12526-v1.0-hybrid gene12527-v1.0-hybrid gene12528-v1.0-hybrid gene12529-v1.0-hybrid gene12541-v1.0-hybrid gene12542-v1.0-hybrid gene12544-v1.0-hybrid gene12549-v1.0-hybrid gene12552-v1.0-hybrid gene12560-v1.0-hybrid gene12561-v1.0-hybrid gene12566-v1.0-hybrid gene12575-v1.0-hybrid gene12577-v1.0-hybrid gene12579-v1.0-hybrid gene12580-v1.0-hybrid gene12582-v1.0-hybrid gene12583-v1.0-hybrid gene12592-v1.0-hybrid gene12606-v1.0-hybrid
gene12612-v1.0-hybrid gene12644-v1.0-hybrid gene12649-v1.0-hybrid gene12661-v1.0-hybrid gene12675-v1.0-hybrid gene12678-v1.0-hybrid gene12688-v1.0-hybrid gene12689-v1.0-hybrid gene12698-v1.0-hybrid gene12703-v1.0-hybrid gene12710-v1.0-hybrid gene12711-v1.0-hybrid gene12713-v1.0-hybrid gene12714-v1.0-hybrid gene12716-v1.0-hybrid gene12717-v1.0-hybrid gene12723-v1.0-hybrid gene12724-v1.0-hybrid gene12733-v1.0-hybrid gene12737-v1.0-hybrid gene12740-v1.0-hybrid gene12741-v1.0-hybrid gene12752-v1.0-hybrid gene12753-v1.0-hybrid gene12755-v1.0-hybrid
gene12757-v1.0-hybrid gene12771-v1.0-hybrid gene12772-v1.0-hybrid gene12786-v1.0-hybrid gene12791-v1.0-hybrid gene12792-v1.0-hybrid gene12794-v1.0-hybrid gene12796-v1.0-hybrid gene12798-v1.0-hybrid gene12799-v1.0-hybrid gene12807-v1.0-hybrid gene12810-v1.0-hybrid gene12811-v1.0-hybrid gene12816-v1.0-hybrid gene12819-v1.0-hybrid gene12829-v1.0-hybrid gene12833-v1.0-hybrid gene12850-v1.0-hybrid gene12852-v1.0-hybrid gene12855-v1.0-hybrid gene12856-v1.0-hybrid gene12861-v1.0-hybrid gene12867-v1.0-hybrid gene12879-v1.0-hybrid gene12880-v1.0-hybrid
gene12885-v1.0-hybrid gene12886-v1.0-hybrid gene12888-v1.0-hybrid gene12895-v1.0-hybrid gene12906-v1.0-hybrid gene12917-v1.0-hybrid gene12931-v1.0-hybrid gene12936-v1.0-hybrid gene12937-v1.0-hybrid gene12938-v1.0-hybrid gene12944-v1.0-hybrid gene12955-v1.0-hybrid gene12961-v1.0-hybrid gene12966-v1.0-hybrid gene12968-v1.0-hybrid gene12973-v1.0-hybrid gene12974-v1.0-hybrid gene12975-v1.0-hybrid gene12992-v1.0-hybrid gene13016-v1.0-hybrid gene13021-v1.0-hybrid gene13022-v1.0-hybrid gene13030-v1.0-hybrid gene13032-v1.0-hybrid gene13037-v1.0-hybrid
gene13041-v1.0-hybrid gene13051-v1.0-hybrid gene13052-v1.0-hybrid gene13055-v1.0-hybrid gene13056-v1.0-hybrid gene13060-v1.0-hybrid gene13063-v1.0-hybrid gene13068-v1.0-hybrid gene13080-v1.0-hybrid gene13082-v1.0-hybrid gene13086-v1.0-hybrid gene13090-v1.0-hybrid gene13091-v1.0-hybrid gene13099-v1.0-hybrid gene13100-v1.0-hybrid gene13101-v1.0-hybrid gene13102-v1.0-hybrid gene13103-v1.0-hybrid gene13118-v1.0-hybrid gene13119-v1.0-hybrid gene13126-v1.0-hybrid gene13131-v1.0-hybrid gene13132-v1.0-hybrid gene13133-v1.0-hybrid gene13142-v1.0-hybrid
gene13143-v1.0-hybrid gene13152-v1.0-hybrid gene13158-v1.0-hybrid gene13159-v1.0-hybrid gene13166-v1.0-hybrid gene13181-v1.0-hybrid gene13182-v1.0-hybrid gene13183-v1.0-hybrid gene13193-v1.0-hybrid gene13201-v1.0-hybrid gene13219-v1.0-hybrid gene13225-v1.0-hybrid gene13235-v1.0-hybrid gene13237-v1.0-hybrid gene13238-v1.0-hybrid gene13239-v1.0-hybrid gene13244-v1.0-hybrid gene13259-v1.0-hybrid gene13268-v1.0-hybrid gene13269-v1.0-hybrid gene13271-v1.0-hybrid gene13288-v1.0-hybrid gene13292-v1.0-hybrid gene13297-v1.0-hybrid gene13303-v1.0-hybrid
gene13305-v1.0-hybrid gene13306-v1.0-hybrid gene13309-v1.0-hybrid gene13311-v1.0-hybrid gene13315-v1.0-hybrid gene13325-v1.0-hybrid gene13330-v1.0-hybrid gene13334-v1.0-hybrid gene13338-v1.0-hybrid gene13340-v1.0-hybrid gene13342-v1.0-hybrid gene13347-v1.0-hybrid gene13351-v1.0-hybrid gene13353-v1.0-hybrid gene13354-v1.0-hybrid gene13355-v1.0-hybrid gene13359-v1.0-hybrid gene13387-v1.0-hybrid gene13402-v1.0-hybrid gene13410-v1.0-hybrid gene13421-v1.0-hybrid gene13423-v1.0-hybrid gene13426-v1.0-hybrid gene13427-v1.0-hybrid gene13445-v1.0-hybrid
gene13447-v1.0-hybrid gene13451-v1.0-hybrid gene13452-v1.0-hybrid gene13456-v1.0-hybrid gene13466-v1.0-hybrid gene13467-v1.0-hybrid gene13474-v1.0-hybrid gene13497-v1.0-hybrid gene13499-v1.0-hybrid gene13502-v1.0-hybrid gene13503-v1.0-hybrid gene13505-v1.0-hybrid gene13506-v1.0-hybrid gene13510-v1.0-hybrid gene13513-v1.0-hybrid gene13517-v1.0-hybrid gene13527-v1.0-hybrid gene13545-v1.0-hybrid gene13550-v1.0-hybrid gene13556-v1.0-hybrid gene13574-v1.0-hybrid gene13575-v1.0-hybrid gene13577-v1.0-hybrid gene13581-v1.0-hybrid gene13586-v1.0-hybrid
gene13599-v1.0-hybrid gene13609-v1.0-hybrid gene13612-v1.0-hybrid gene13618-v1.0-hybrid gene13619-v1.0-hybrid gene13637-v1.0-hybrid gene13641-v1.0-hybrid gene13645-v1.0-hybrid gene13646-v1.0-hybrid gene13652-v1.0-hybrid gene13663-v1.0-hybrid gene13664-v1.0-hybrid gene13667-v1.0-hybrid gene13674-v1.0-hybrid gene13676-v1.0-hybrid gene13686-v1.0-hybrid gene13688-v1.0-hybrid gene13691-v1.0-hybrid gene13693-v1.0-hybrid gene13696-v1.0-hybrid gene13698-v1.0-hybrid gene13707-v1.0-hybrid gene13709-v1.0-hybrid gene13710-v1.0-hybrid gene13715-v1.0-hybrid
gene13723-v1.0-hybrid gene13725-v1.0-hybrid gene13731-v1.0-hybrid gene13739-v1.0-hybrid gene13743-v1.0-hybrid gene13744-v1.0-hybrid gene13753-v1.0-hybrid gene13754-v1.0-hybrid gene13758-v1.0-hybrid gene13780-v1.0-hybrid gene13784-v1.0-hybrid gene13792-v1.0-hybrid gene13797-v1.0-hybrid gene13798-v1.0-hybrid gene13800-v1.0-hybrid gene13803-v1.0-hybrid gene13805-v1.0-hybrid gene13806-v1.0-hybrid gene13827-v1.0-hybrid gene13832-v1.0-hybrid gene13834-v1.0-hybrid gene13837-v1.0-hybrid gene13858-v1.0-hybrid gene13863-v1.0-hybrid gene13873-v1.0-hybrid
gene13877-v1.0-hybrid gene13879-v1.0-hybrid gene13882-v1.0-hybrid gene13884-v1.0-hybrid gene13887-v1.0-hybrid gene13888-v1.0-hybrid gene13892-v1.0-hybrid gene13904-v1.0-hybrid gene13909-v1.0-hybrid gene13911-v1.0-hybrid gene13912-v1.0-hybrid gene13922-v1.0-hybrid gene13924-v1.0-hybrid gene13925-v1.0-hybrid gene13928-v1.0-hybrid gene13933-v1.0-hybrid gene13937-v1.0-hybrid gene13938-v1.0-hybrid gene13947-v1.0-hybrid gene13948-v1.0-hybrid gene13952-v1.0-hybrid gene13953-v1.0-hybrid gene13954-v1.0-hybrid gene13956-v1.0-hybrid gene13961-v1.0-hybrid
gene13962-v1.0-hybrid gene13963-v1.0-hybrid gene13968-v1.0-hybrid gene13984-v1.0-hybrid gene13985-v1.0-hybrid gene13993-v1.0-hybrid gene13994-v1.0-hybrid gene13996-v1.0-hybrid gene14000-v1.0-hybrid gene14004-v1.0-hybrid gene14009-v1.0-hybrid gene14014-v1.0-hybrid gene14016-v1.0-hybrid gene14018-v1.0-hybrid gene14024-v1.0-hybrid gene14035-v1.0-hybrid gene14036-v1.0-hybrid gene14038-v1.0-hybrid gene14039-v1.0-hybrid gene14047-v1.0-hybrid gene14051-v1.0-hybrid gene14053-v1.0-hybrid gene14057-v1.0-hybrid gene14058-v1.0-hybrid gene14062-v1.0-hybrid
gene14065-v1.0-hybrid gene14066-v1.0-hybrid gene14069-v1.0-hybrid gene14081-v1.0-hybrid gene14082-v1.0-hybrid gene14083-v1.0-hybrid gene14087-v1.0-hybrid gene14100-v1.0-hybrid gene14103-v1.0-hybrid gene14105-v1.0-hybrid gene14135-v1.0-hybrid gene14140-v1.0-hybrid gene14147-v1.0-hybrid gene14150-v1.0-hybrid gene14151-v1.0-hybrid gene14152-v1.0-hybrid gene14157-v1.0-hybrid gene14159-v1.0-hybrid gene14161-v1.0-hybrid gene14166-v1.0-hybrid gene14181-v1.0-hybrid gene14186-v1.0-hybrid gene14192-v1.0-hybrid gene14199-v1.0-hybrid gene14202-v1.0-hybrid

Regulon: gene26628-v1.0-hybrid targets
